Organism: Glycine max
Source: MapMan bin assignment (MapMan store resource 533)

Genes assigned to this bin (4):
LOC100777711 LOC100792348 LOC100793888 LOC100796657

MapMan bin: RNA processing > pre-RNA splicing > U2-type-intron-specific major spliceosome > U1 small nuclear ribonucleoprotein particle (snRNP) > accessory protein activities > pre-mRNA-processing protein (LUC7)
Identifier: 16.1.1.1.5.2
Parent bin: RNA processing > pre-RNA splicing > U2-type-intron-specific major spliceosome > U1 small nuclear ribonucleoprotein particle (snRNP) > accessory protein activities
